Glyoxylate cycle in Mycobacterium bohemicum

Class: Carbohydrate metabolism. Proteins placed by automatic annotation (unreviewed entries).

Sub-pathway: (S)-malate from isocitrate
Step 2 of 2: malate synthase (EC 2.3.3.9). Genes: glcB (AWB93_19345, A0A1X1QZD4)
  glyoxylate + acetyl-CoA + H2O = (S)-malate + CoA + H(+) [RHEA:18181]
